# ABC transporters - Dehalococcoides mccartyi BAV1
KEGG pathway deb02010
Organism: Dehalococcoides mccartyi BAV1 (Prokaryotes > Bacteria > Chloroflexota > Dehalococcoides)
Derived from the reference map by orthology, which does not show that the pathway is active here.
Class: Environmental Information Processing > Membrane transport

The ATP-binding cassette (ABC) transporters form one of the largest known protein families, and are widespread in bacteria, archaea, and eukaryotes. They couple ATP hydrolysis to active transport of a wide variety of substrates such as ions, sugars, lipids, sterols, peptides, proteins, and drugs. The structure of a prokaryotic ABC transporter usually consists of three components; typically two integral membrane proteins each having six transmembrane segments, two peripheral proteins that bind and hydrolyze ATP, and a periplasmic (or lipoprotein) substrate-binding protein. Many of the genes for the three components form operons as in fact observed in many bacterial and archaeal genomes. On the other hand, in a typical eukaryotic ABC transporter, the membrane spanning protein and the ATP-binding protein are fused, forming a multi-domain protein with the membrane-spanning domain (MSD) and the nucleotide-binding domain (NBD).

Interactions and regulation (reference wiring, genes placed by orthology):
- Key: -> activation, -| inhibition, => induced expression, =| repressed expression, --- binding, -+- dissociation, ..> indirect effect, -/- lost interaction, ... state change.
- Orthophosphate is linked to the complex of DehaBAV1_0229 [pstB] + DehaBAV1_0230 [pstA] + DehaBAV1_0231 [pstC] + DehaBAV1_0232 [pstS] (relation type not given)
- Lipo-oligosaccharide is linked to the complex of DehaBAV1_0389 [nodI] + DehaBAV1_0390 [nodJ] (relation type not given)
- L-Valine/L-Leucine/L-Isoleucine is linked to the complex of DehaBAV1_0825 [livF] + DehaBAV1_0822 [livG] + DehaBAV1_0828 [livM] + DehaBAV1_0829 [livH] + DehaBAV1_0826 [livK]/DehaBAV1_0827 [livK] (relation type not given)
- Oligopeptide is linked to the complex of DehaBAV1_0939 [oppF] + DehaBAV1_0940 [oppD] + DehaBAV1_0941 [oppC] + DehaBAV1_0942 [oppB] + DehaBAV1_0547 [oppA]/DehaBAV1_0943 [oppA] (relation type not given)
- Zinc cation is linked to the complex of DehaBAV1_0605 [znuC] + DehaBAV1_0606 [znuB] + DehaBAV1_0604 [znuA] (relation type not given)
- Biotin is linked to DehaBAV1_0995 [bioY] (relation type not given)
- Biotin is linked to DehaBAV1_0995 [bioY] (relation type not given)

Genes:
- DehaBAV1_0232: phosphate ABC transporter substrate-binding protein, PhoT family [K02040]
- DehaBAV1_0231: phosphate ABC transporter membrane protein 1, PhoT family [K02037]
- DehaBAV1_0230: phosphate ABC transporter membrane protein 2, PhoT family [K02038]
- DehaBAV1_0229: phosphate ABC transporter ATP-binding protein, PhoT family [K02036; EC 7.3.2.1]
- DehaBAV1_0826: amino acid/amide ABC transporter substrate-binding protein, HAAT family [K01999]
- DehaBAV1_0827: amino acid/amide ABC transporter substrate-binding protein, HAAT family [K01999]
- DehaBAV1_0829: amino acid/amide ABC transporter membrane protein 1, HAAT family [K01997]
- DehaBAV1_0828: amino acid/amide ABC transporter membrane protein 2, HAAT family [K01998]
- DehaBAV1_0822: amino acid/amide ABC transporter ATP-binding protein 1, HAAT family [K01995]
- DehaBAV1_0825: amino acid/amide ABC transporter ATP-binding protein 2, HAAT family [K01996]
- DehaBAV1_0547: extracellular solute-binding protein, family 5 [K15580]
- DehaBAV1_0943: extracellular solute-binding protein, family 5 [K15580]
- DehaBAV1_0942: Nickel-transporting ATPase [K15581]
- DehaBAV1_0941: binding-protein-dependent transport systems inner membrane component [K15582]
- DehaBAV1_0940: oligopeptide/dipeptide ABC transporter, ATPase subunit [K15583]
- DehaBAV1_0939: oligopeptide/dipeptide ABC transporter, ATPase subunit [K10823]
- DehaBAV1_0604: periplasmic solute binding protein [K09815]
- DehaBAV1_0606: ABC-3 protein [K09816]
- DehaBAV1_0605: ABC transporter related protein [K09817; EC 7.2.2.20]
- DehaBAV1_0995: BioY protein [K03523]
- DehaBAV1_0390: ABC-2 type transporter [K09694]
- DehaBAV1_0389: ABC transporter related protein [K09695]
- DehaBAV1_0984: ABC transporter related protein [K18887]
- DehaBAV1_0985: ABC transporter, transmembrane region [K18888]
